Fatty acid beta-oxidation in Pedobacter kyonggii

Class: Lipid metabolism. Proteins placed by automatic annotation (unreviewed entries).

Member: 3-hydroxyacyl-CoA dehydrogenase (EC 1.1.1.35). Genes: EYS08_12100 (A0A4Q9HC41)
  a (3S)-3-hydroxyacyl-CoA + NAD(+) = a 3-oxoacyl-CoA + NADH + H(+) [RHEA:22432]
